Riboflavin metabolism - Mesoplasma melaleucae
KEGG pathway eml00740
Organism: Mesoplasma melaleucae (Prokaryotes > Bacteria > Mycoplasmatota > Mesoplasma)
Projected from a reference pathway through KEGG orthologs, so not all of it need apply to this organism.
Only part of this genome's gene assignments is listed here.
Class: Metabolism > Metabolism of cofactors and vitamins

[Reactions]
5-Amino-6-(5'-phospho-D-ribitylamino)uracil => 5-Amino-6-(1-D-ribitylamino)uracil. 5-Amino-6-(5'-phospho-D-ribitylamino)uracil + H2O <=> 5-Amino-6-(1-D-ribitylamino)uracil + Orthophosphate (R07280, EC 3.1.3.104). Catalysed by 5-amino-6-(5-phospho-D-ribitylamino)uracil phosphatase: had (EMELA_v1c07150), yitU (EMELA_v1c08320).
Riboflavin => FMN. ATP + Riboflavin <=> ADP + FMN (R00549, EC 2.7.1.26). Catalysed by riboflavin kinase / FMN adenylyltransferase: ribC (EMELA_v1c03990), ribC_ribF (EMELA_v1c04780).
FMN => FAD. ATP + FMN <=> Diphosphate + FAD (R00161, EC 2.7.7.2). Catalysed by riboflavin kinase / FMN adenylyltransferase: ribC, ribC_ribF.
